L-cysteine biosynthesis in Parahaliea maris

Class: Amino-acid biosynthesis. Proteins placed by automatic annotation (unreviewed entries).

Sub-pathway: L-cysteine from L-serine
Step 1 of 2: serine O-acetyltransferase (EC 2.3.1.30). Genes: cysE (FV139_17085, A0A5C8ZSB2)
  L-serine + acetyl-CoA = O-acetyl-L-serine + CoA [RHEA:24560]
Step 2 of 2: cysteine synthase (EC 2.5.1.47). Genes: cysK (FV139_15625, A0A5C8ZUF3), cysM (FV139_06430, A0A5C9A7H0)
  O-acetyl-L-serine + hydrogen sulfide = L-cysteine + acetate [RHEA:14829]
